Organism: Manihot esculenta
Source: MapMan bin assignment (MapMan store resource 540)

Genes assigned to this bin (7):
LOC110605527, LOC110614911, LOC110619932, LOC110619980, LOC110621888, LOC110627184, LOC122721203

MapMan bin: Cell wall organisation > Casparian strip formation > lignin polymerization scaffold protein (CASP)
Identifier: 21.10.4
Parent bin: Cell wall organisation > Casparian strip formation
